Pathway: Circadian rhythm - plant - Solanum pennellii
KEGG pathway spen04712
Organism: Solanum pennellii (Eukaryotes > Plants > Eudicots > Nightshade family)
Genes are placed on KEGG's reference pathway by orthology. The organism may not use every step.
Class: Organismal Systems > Environmental adaptation

## Interactions and regulation (reference wiring, genes placed by orthology)
Key: -> activation, -| inhibition, => induced expression, =| repressed expression, --- binding, -+- dissociation, ..> indirect effect, -/- lost interaction, ... state change.
the complex of 107003923 [PHYB] + 107008621 [PIF3] => 107002229 [LHY]
107002229 [LHY] =| 107014708 [TOC1]/107023280 [TOC1]; 107007947 [TCP21]/107017480 [TCP21]
107014708 [TOC1]/107023280 [TOC1] -| 107007947 [TCP21]/107017480 [TCP21]
107014708 [TOC1]/107023280 [TOC1] =| 107007066 [GI]/107017606 [GI]
107008621 [PIF3] --- 107003923 [PHYB]
107004686 [ELF3] group (107004686 [ELF3], 107007199 [ELF3], 107023922 [ELF3], 107028929 [ELF3]) -| 107003923 [PHYB]
107003923 [PHYB] ... 107003923 [PHYB]
107002515 [PRR7]/107017600 [PRR7] =| 107002229 [LHY]
107002577 [PRR5]/107015290 [PRR5] =| 107002229 [LHY]
107002259 [PHYA] ... 107002259 [PHYA]
107008621 [PIF3] --- 107002259 [PHYA]
107006012 [CRY1]/107017658 [CRY1]/107031215 [CRY2] -| the complex of 107003012 [RFWD2]/107003271 [RFWD2]/107007198 [RFWD2] + 107004686 [ELF3] group; the complex of 107003012 [RFWD2]/107003271 [RFWD2]/107007198 [RFWD2] + 107002639 [SPA1_2] group (107002639 [SPA1_2], 107028458 [SPA1_2], 107007180 [SPA3_4], 107026003 [SPA3_4])
the complex of 107003012 [RFWD2]/107003271 [RFWD2]/107007198 [RFWD2] + 107002639 [SPA1_2] group -| 107026916 [HY5] (ubiquitination)
the complex of 107003012 [RFWD2]/107003271 [RFWD2]/107007198 [RFWD2] + 107004686 [ELF3] group -| 107007066 [GI]/107017606 [GI] (ubiquitination)
107007066 [GI]/107017606 [GI] -> the complex of 107007452 [FKF1] + 107007066 [GI]/107017606 [GI]; the complex of 107025998 [ZTL] + 107007066 [GI]/107017606 [GI]
107007066 [GI]/107017606 [GI] => 107011051 [CO]
the complex of 107025998 [ZTL] + 107007066 [GI]/107017606 [GI] -| 107014708 [TOC1]/107023280 [TOC1] (ubiquitination)
107011051 [CO] => 107003427 [FT] group (107003427 [FT], 107004214 [FT], 107013933 [FT], 107018534 [FT], 107018836 [FT])

## Genes
107003923: phytochrome B1 isoform X1 [K12121]
107002259: phytochrome A [K12120]
107008621: transcription factor PIF3-like [K12126]
107004686: protein HEADING DATE 3B-like [K12125]
107007199: protein EARLY FLOWERING 3 [K12125]
107023922: ELF3-like protein 2 isoform X1 [K12125]
107028929: protein EARLY FLOWERING 3-like [K12125]
107002515: two-component response regulator-like APRR7 [K12129]
107017600: two-component response regulator-like PRR37 [K12129]
107002577: two-component response regulator-like APRR5 isoform X1 [K12130]
107015290: two-component response regulator-like APRR5 [K12130]
107002229: protein LHY [K12133]
107010587: casein kinase II subunit alpha-1 [K03097; EC 2.7.11.1]
107011605: casein kinase II subunit alpha-like [K03097; EC 2.7.11.1]
107014964: casein kinase II subunit alpha-2 [K03097; EC 2.7.11.1]
107002810: putative casein kinase II subunit beta-4 [K03115]
107008521: putative casein kinase II subunit beta-4 isoform X1 [K03115]
107020870: putative casein kinase II subunit beta-4 isoform X1 [K03115]
107023210: casein kinase II subunit beta-3 isoform X2 [K03115]
107007947: transcription factor TCP7 [K16221]
107017480: transcription factor TCP7-like [K16221]
107014708: two-component response regulator-like APRR1 [K12127]
107023280: two-component response regulator-like APRR1 [K12127]
107025998: adagio protein 1 [K12115]
107007066: protein GIGANTEA-like isoform X1 [K12124]
107017606: protein GIGANTEA-like [K12124]
107006636: chalcone synthase J-like [K00660; EC 2.3.1.74]
CHS2 (107020692): chalcone synthase 2 [K00660; EC 2.3.1.74]
107031578: chalcone synthase 1B [K00660; EC 2.3.1.74]
107006012: cryptochrome-1-like [K12118]
107017658: cryptochrome-1 isoform X1 [K12118]
107031215: cryptochrome-1 [K12119]
107003012: E3 ubiquitin-protein ligase COP1-like isoform X1 [K10143; EC 2.3.2.27]
107003271: WD repeat-containing protein RUP2-like [K10143; EC 2.3.2.27]
107007198: E3 ubiquitin-protein ligase COP1-like [K10143; EC 2.3.2.27]
107007452: adagio protein 3 [K12116]
107011051: zinc finger protein CONSTANS-LIKE 2-like [K12135]
107003427: protein FLOWERING LOCUS T-like [K16223]
107004214: protein FLOWERING LOCUS T-like [K16223]
107013933: protein HEADING DATE 3A-like [K16223]
107018534: protein FLOWERING LOCUS T-like [K16223]
107018836: protein FLOWERING LOCUS T-like [K16223]
107002639: protein SUPPRESSOR OF PHYA-105 1-like isoform X1 [K16240]
107028458: protein SPA1-RELATED 2 [K16240]
107007180: protein SPA1-RELATED 4-like isoform X1 [K26557]
107026003: protein SPA1-RELATED 4-like [K26557]
107026916: transcription factor HY5 isoform X2 [K16241]
